Organism: Populus trichocarpa
Source: PlantGSEA

Genes (2):
Potri.004G164000, Potri.009G125600

Set: KEGG_AMIDOPHOSPHORIBOSYLTRANSFERASE
amidophosphoribosyltransferase
